Adenosylcobalamin biosynthesis in Dictyobacter kobayashii

Class: Cofactor biosynthesis. Proteins placed by automatic annotation (unreviewed entries).

Sub-pathway: adenosylcobalamin from cob(II)yrinate a,c-diamide
Step 5 of 7: adenosylcobinamide-phosphate guanylyltransferase (EC 2.7.7.62); adenosylcobinamide kinase (EC 2.7.1.156). Genes: KDK_08870 (A0A402ADA3)
  adenosylcob(III)inamide phosphate + GTP + H(+) = adenosylcob(III)inamide-GDP + diphosphate [RHEA:22712]
  adenosylcob(III)inamide + ATP = adenosylcob(III)inamide phosphate + ADP + H(+) [RHEA:15769]
  adenosylcob(III)inamide + GTP = adenosylcob(III)inamide phosphate + GDP + H(+) [RHEA:15765]
Step 7 of 7: adenosylcobinamide-GDP ribazoletransferase (EC 2.7.8.26). Genes: cobS (KDK_08880, A0A402ADC4)
  alpha-ribazole + adenosylcob(III)inamide-GDP = adenosylcob(III)alamin + GMP + H(+) [RHEA:16049]
  alpha-ribazole 5'-phosphate + adenosylcob(III)inamide-GDP = adenosylcob(III)alamin 5'-phosphate + GMP + H(+) [RHEA:23560]
